Organism: Pseudanabaena PCC 7367, genome GCF_000317065.1 (Cyanobacteriota); 6 of 9 orthologous groups of one pathway present.

- SecA, Preprotein translocase subunit SecA (COG0653): PSE7367_RS01075 (WP_015163508.1, 932 aa)
- SecE, Preprotein translocase subunit SecE (COG0690): PSE7367_RS01680 (WP_015163626.1, 79 aa)
- SecY, Preprotein translocase subunit SecY (COG0201): PSE7367_RS05405 (WP_015164367.1, 435 aa)
- Srp, Signal recognition particle GTPase Srp/Ffh (COG0541): PSE7367_RS16760 (WP_015166534.1, 472 aa)
- FtsY, Signal recognition particle GTPase FtsY (COG0552): PSE7367_RS00445 (WP_015163383.1, 658 aa)
- YidC, Membrane protein insertase Oxa1/YidC/SpoIIIJ (COG0706): PSE7367_RS17250 (WP_015166628.1, 531 aa)
Not found in this genome: SecB (COG1952), SecG (COG1314), Oxa1 (COG1422)

Pathway or system: Sec pathway.
